Pathway: Selenocompound metabolism - Yoonia phaeophyticola
KEGG pathway yphy00450
Organism: Yoonia phaeophyticola (Prokaryotes > Bacteria > Alphaproteobacteria > Yoonia)
Derived from the reference map by orthology, which does not show that the pathway is active here.
Class: Metabolism > Metabolism of other amino acids

## Reactions
* L-Selenocysteine => L-Alanine + Hydrogen selenide. L-Selenocysteine + Reduced acceptor <=> Hydrogen selenide + L-Alanine + Acceptor (R03599, EC 4.4.1.16). Catalysed by cysteine desulfurase / selenocysteine lyase: AABB29_14735.
* Selenate => Adenylyl selenate. ATP + Selenate <=> Diphosphate + Adenylyl selenate (R04929, EC 2.7.7.4). Catalysed by sulfate adenylyltransferase: AABB29_06755.
* L-Selenocystathionine => Selenohomocysteine. L-Selenocystathionine + H2O <=> Selenohomocysteine + Ammonia + Pyruvate (R04941, EC 4.4.1.13). Catalysed by cysteine-S-conjugate beta-lyase: AABB29_06975.
* Selenohomocysteine => L-Selenomethionine. Selenohomocysteine + 5-Methyltetrahydropteroyltri-L-glutamate <=> L-Selenomethionine + Tetrahydropteroyltri-L-glutamate (R09365, EC 2.1.1.13). Catalysed by 5-methyltetrahydrofolate--homocysteine methyltransferase: bmt (AABB29_13350), AABB29_13525.
* L-Selenomethionine => Selenomethionyl-tRNA(Met). ATP + L-Selenomethionine + tRNA(Met) <=> AMP + Diphosphate + Selenomethionyl-tRNA(Met) (R04773, EC 6.1.1.10). Catalysed by methionyl-tRNA synthetase: metG (AABB29_08325).
* Selenite => Hydrogen selenide. Hydrogen selenide + 3 NADP+ + 3 H2O <=> Selenite + 3 NADPH + 5 H+ (R03596, EC 1.8.1.9). Catalysed by thioredoxin reductase (NADPH): trxB (AABB29_06745).
* Methylselenic acid => Methaneselenol. 2 NADPH + 2 H+ + Methylselenic acid <=> 2 NADP+ + 2 H2O + Methaneselenol (R09372, EC 1.8.1.9). Catalysed by thioredoxin reductase (NADPH): trxB.
